Organism: Paracoccus hibiscisoli. Proteins placed by automatic annotation (unreviewed entries).

Sub-pathway: AMP from IMP
Step 1 of 2: adenylosuccinate synthase (EC 6.3.4.4). Genes: purA (FA740_15185, A0A4U0R214)
  IMP + L-aspartate + GTP = N(6)-(1,2-dicarboxyethyl)-AMP + GDP + phosphate + 2 H(+) [RHEA:15753]
Step 2 of 2: adenylosuccinate lyase (EC 4.3.2.2). Genes: FA740_13400 (A0A4V6WII0)
  N(6)-(1,2-dicarboxyethyl)-AMP = fumarate + AMP [RHEA:16853]
  (2S)-2-[5-amino-1-(5-phospho-beta-D-ribosyl)imidazole-4-carboxamido]succinate = 5-amino-1-(5-phospho-beta-D-ribosyl)imidazole-4-carboxamide + fumarate [RHEA:23920]

Pathway: AMP biosynthesis via de novo pathway (purine metabolism) in Paracoccus hibiscisoli.
